Organism: Pisum sativum
Source: MapMan bin assignment (PLAZA 5.0)

Genes assigned to this bin (5):
Psat4g016520, Psat1g131520, Psat5g124680, Psat0s1696g0200, Psat2g185160

MapMan bin: Protein modification > phosphorylation > protein serine/threonine phosphatase superfamily > PPM/PP2C Mn/Mg-dependent phosphatase families > clade A phosphatase
Identifier: 18.4.25.2.1
Parent bin: Protein modification > phosphorylation > protein serine/threonine phosphatase superfamily > PPM/PP2C Mn/Mg-dependent phosphatase families
